MapMan bin: Cellular respiration > oxidative phosphorylation > cytochrome c oxidase complex > accessory assembly components > component COX14
Species: Triticum aestivum
Database: MapMan bin assignment (PLAZA 5.0)
Identifier: 2.4.5.2.2
Parent bin: Cellular respiration > oxidative phosphorylation > cytochrome c oxidase complex > accessory assembly components

Genes assigned to this bin (3):
- TraesCS5A03G1141900
- TraesCS5B03G1214800
- TraesCS5D03G1096000
